Pathway: Fructose and mannose metabolism - Leadbetterella byssophila
KEGG pathway lby00051
Organism: Leadbetterella byssophila (Prokaryotes > Bacteria > Bacteroidota > Leadbetterella)
Projected from a reference pathway through KEGG orthologs, so not all of it need apply to this organism.
Class: Metabolism > Carbohydrate metabolism

GDP-L-Fuc biosynthesis, GDP-Man => GDP-L-Fuc (module M01016, complete in this genome):
(1) GDP-mannose => GDP-4-dehydro-6-deoxy-D-mannose. GDP-mannose <=> GDP-4-dehydro-6-deoxy-D-mannose + H2O (R00888, EC 4.2.1.47). Catalysed by GDPmannose 4,6-dehydratase: Lbys_2464, Lbys_2927.
(2) GDP-4-dehydro-6-deoxy-D-mannose => GDP-L-fucose. GDP-L-fucose + NADP+ <=> GDP-4-dehydro-6-deoxy-D-mannose + NADPH + H+ (R05692, EC 1.1.1.271). Catalysed by GDP-L-fucose synthase: Lbys_2899.

GDP-Man biosynthesis, Fru-6P => GDP-Man (module M01000, complete in this genome):
(1) D-Fructose 6-phosphate <=> D-Mannose 6-phosphate. D-Mannose 6-phosphate <=> D-Fructose 6-phosphate (R00772, EC 5.3.1.8). Catalysed by mannose-6-phosphate isomerase: Lbys_2840.
(2) D-Mannose 6-phosphate <=> D-Mannose 1-phosphate (R01818, EC 5.4.2.8). Catalysed by phosphomannomutase: Lbys_3342.
(3) D-Mannose 1-phosphate => GDP-mannose. GTP + D-Mannose 1-phosphate <=> Diphosphate + GDP-mannose (R00885, EC 2.7.7.13). Catalysed by mannose-1-phosphate guanylyltransferase: Lbys_2011.

Further reactions:
D-Fructose => D-Fructose 6-phosphate. ATP + D-Fructose <=> ADP + D-Fructose 6-phosphate (R00760, EC 2.7.1.4). Catalysed by fructokinase: Lbys_3085.
D-Fructose 6-phosphate => D-Fructose 1,6-bisphosphate. ATP + D-Fructose 6-phosphate <=> ADP + D-Fructose 1,6-bisphosphate (R00756, EC 2.7.1.11). Catalysed by 6-phosphofructokinase 1: Lbys_1517.
D-Fructose 1,6-bisphosphate => D-Fructose 6-phosphate. D-Fructose 1,6-bisphosphate + H2O <=> D-Fructose 6-phosphate + Orthophosphate (R00762, EC 3.1.3.11). Catalysed by fructose-1,6-bisphosphatase I: Lbys_0665.
D-Fructose 1,6-bisphosphate <=> D-Glyceraldehyde 3-phosphate. D-Fructose 1,6-bisphosphate <=> Glycerone phosphate + D-Glyceraldehyde 3-phosphate (R01068, EC 4.1.2.13). Catalysed by fructose-bisphosphate aldolase, class II: Lbys_0012, Lbys_3010.
D-Glyceraldehyde 3-phosphate <=> Glycerone phosphate (R01015, EC 5.3.1.1). Catalysed by triosephosphate isomerase (TIM): Lbys_2063.
D-Fructose 1-phosphate <=> Glycerone phosphate + D-Glyceraldehyde (R02568, EC 4.1.2.13). Catalysed by fructose-bisphosphate aldolase, class II: Lbys_0012, Lbys_3010.
1,4-beta-D-Mannan => D-Mannose. 1,4-beta-D-Mannan + (n-1) H2O <=> n D-Mannose (R01332, EC 3.2.1.78). Catalysed by mannan endo-1,4-beta-mannosidase: Lbys_2253, Lbys_3427.
L-Rhamnose <=> L-Rhamnulose (R02437, EC 5.3.1.14). Catalysed by L-rhamnose isomerase / sugar isomerase: Lbys_2341.
ADP-mannose => D-Mannose 1-phosphate. ADP-mannose + H2O <=> AMP + D-Mannose 1-phosphate (R02677, EC 3.6.1.21). Catalysed by ADP-sugar diphosphatase: Lbys_0668.
alpha-D-Glucose <=> D-Fructose (R00878, EC 5.3.1.5). Catalysed by xylose isomerase: Lbys_2943.
D-Allose 6-phosphate <=> D-Allulose 6-phosphate (R09030, EC 5.3.1.6). Catalysed by ribose 5-phosphate isomerase B: Lbys_0696.
L-Fucono-1,5-lactone => L-Fuconate. L-Fucono-1,5-lactone + H2O <=> L-Fuconate (R10689, EC 3.1.1.120). Catalysed by L-fucono-1,5-lactonase: Lbys_1528.
beta-L-Fucopyranose => L-Fucono-1,5-lactone. beta-L-Fucopyranose + NADP+ <=> L-Fucono-1,5-lactone + NADPH + H+ (R13105, EC 1.1.1.435). Catalysed by L-fucose dehydrogenase: Lbys_2061.
D-Mannitol 1-phosphate <=> Mannitol. D-Mannitol 1-phosphate + H2O <=> Mannitol + Orthophosphate (R02167, EC 3.1.3.22). Catalysed by mannitol-1-/sugar-/sorbitol-6-/2-deoxyglucose-6-phosphatase: Lbys_0379.

Other genes on the map:
Lbys_1924: protein of unknown function DUF718 [K29028; EC 5.1.3.29]

Modules complete in this genome:
GDP-L-Fuc biosynthesis, GDP-Man => GDP-L-Fuc (M01016)
GDP-Man biosynthesis, Fru-6P => GDP-Man (M01000)
